EMBL GEMs Chlamydia ibidis 10 1398 6: Nucleotide Metabolism
Organism: Chlamydia ibidis 10 1398 6
3 reactions and 3 genes.
The model file names no subsystems; reactions are grouped by the subsystem or pathway that their identifiers have in BiGG, VMH, KEGG or MetaCyc, so a group may be only a fragment of its pathway.

1. Adenylate kinase (Inorganic triphosphate), EC 2.7.4.3
   AMP + Inorganic triphosphate <=> ADP + Diphosphate  (cytosol)
   Genes: WP_020370158.1

2. CTP synthase  NH3, EC 6.3.4.2
   ATP + Ammonium + UTP => ADP + CTP + 2 H+ + Phosphate  (cytosol)
   Genes: WP_020370165.1

3. 5-Methylcytosine aminohydrolase, EC 3.5.4.1
   H+ + H2O + 5-Methylcytosine <=> Ammonium + Thymine  (cytosol)
   Genes: WP_020370467.1